L-lysine biosynthesis via DAP pathway in Paenibacillus donghaensis

Class: Amino-acid biosynthesis. Proteins placed by automatic annotation (unreviewed entries).

Sub-pathway: (S)-tetrahydrodipicolinate from L-aspartate
Step 1 of 4: aspartate kinase (EC 2.7.2.4). Genes: B9T62_21450 (A0A2Z2KPC1), B9T62_16315 (A0A2Z2KSN8)
  L-aspartate + ATP = 4-phospho-L-aspartate + ADP [RHEA:23776]
Step 3 of 4: 4-hydroxy-tetrahydrodipicolinate synthase (EC 4.3.3.7). Genes: dapA (B9T62_16310, A0A2Z2K9T7), dapA (B9T62_16180, A0A2Z2KM27)
  L-aspartate 4-semialdehyde + pyruvate = (2S,4S)-4-hydroxy-2,3,4,5-tetrahydrodipicolinate + H2O + H(+) [RHEA:34171]
Step 4 of 4: 4-hydroxy-tetrahydrodipicolinate reductase (EC 1.17.1.8). Genes: dapB (B9T62_20060, A0A2Z2KBH2)
  (S)-2,3,4,5-tetrahydrodipicolinate + NADP(+) + H2O = (2S,4S)-4-hydroxy-2,3,4,5-tetrahydrodipicolinate + NADPH + H(+) [RHEA:35331]
  (S)-2,3,4,5-tetrahydrodipicolinate + NAD(+) + H2O = (2S,4S)-4-hydroxy-2,3,4,5-tetrahydrodipicolinate + NADH + H(+) [RHEA:35323]

Sub-pathway: DL-2,6-diaminopimelate from (S)-tetrahydrodipicolinate
Step 1 of 1: diaminopimelate dehydrogenase (EC 1.4.1.16). Genes: B9T62_10550 (A0A2Z2KGB3)
  meso-2,6-diaminopimelate + NADP(+) + H2O = (S)-2-amino-6-oxoheptanedioate + NH4(+) + NADPH + H(+) [RHEA:13561]

Sub-pathway: LL-2,6-diaminopimelate from (S)-tetrahydrodipicolinate (succinylase route)
Step 3 of 3: succinyl-diaminopimelate desuccinylase (EC 3.5.1.18). Genes: B9T62_20950 (A0A2Z2KBV8), B9T62_07135 (A0A2Z2KC80)
  N-succinyl-(2S,6S)-2,6-diaminopimelate + H2O = (2S,6S)-2,6-diaminopimelate + succinate [RHEA:22608]

Sub-pathway: DL-2,6-diaminopimelate from LL-2,6-diaminopimelate
Step 1 of 1: diaminopimelate epimerase (EC 5.1.1.7). Genes: dapF (B9T62_09720, A0A2Z2KDA0)
  (2S,6S)-2,6-diaminopimelate = meso-2,6-diaminopimelate [RHEA:15393]

Sub-pathway: L-lysine from DL-2,6-diaminopimelate
Step 1 of 1: diaminopimelate decarboxylase (EC 4.1.1.20). Genes: lysA (B9T62_20570, A0A2Z2KKQ4)
  meso-2,6-diaminopimelate + H(+) = L-lysine + CO2 [RHEA:15101]
